UDP-N-acetyl-alpha-D-glucosamine biosynthesis in Fusarium austroafricanum

Class: Nucleotide-sugar biosynthesis. Proteins placed by automatic annotation (unreviewed entries).

Sub-pathway: N-acetyl-alpha-D-glucosamine 1-phosphate from alpha-D-glucosamine 6-phosphate (route I)
Step 1 of 2: glucosamine-phosphate N-acetyltransferase (EC 2.3.1.4). Genes: F53441_5326 (A0A8H4KJU7), F53441_7746 (A0A8H4P5H4)
  D-glucosamine 6-phosphate + acetyl-CoA = N-acetyl-D-glucosamine 6-phosphate + CoA + H(+) [RHEA:10292]
Step 2 of 2: phosphoacetylglucosamine mutase (EC 5.4.2.3). Genes: F53441_4053 (A0A8H4KMU1)
  N-acetyl-alpha-D-glucosamine 1-phosphate = N-acetyl-D-glucosamine 6-phosphate [RHEA:23804]

Not placed at a step:
Other members. Genes: F53441_4690 (A0A8H4KJM6)
